Organism: Treponema denticola ATCC 35405, genome GCF_000008185.1 (Spirochaetota); 3 of 16 orthologous groups of one pathway present.

- TtdA, Fumarate hydratase class I, N-terminal domain (COG1951; EC 4.2.1.2): TDE_RS07280 (WP_002671202.1, 281 aa)
- FumA, Fumarate hydratase class I, C-terminal domain (COG1838; EC 4.2.1.2): TDE_RS07285 (WP_002669045.1, 187 aa)
- Mdh, Malate dehydrogenase (COG0039; EC 1.1.1.37): TDE_RS01715 (WP_002684979.1, 315 aa)
Not found in this genome: GltA (COG0372), AcnA (COG1048), AcnB (COG1049), Icd (COG0538), IcdM (COG2838), LeuB (COG0473), SucA (COG0567), SucD (COG0074), SucC (COG0045), SdhA (COG1053), SdhB/FrdB (COG0479), FumC (COG0114), AllD (COG2055)

Pathway or system: TCA cycle.
